Organism: Aquipseudomonas campi. Proteins placed by automatic annotation (unreviewed entries).

Sub-pathway: CMP-3-deoxy-D-manno-octulosonate from 3-deoxy-D-manno-octulosonate and CTP
Step 1 of 1: 3-deoxy-manno-octulosonate cytidylyltransferase (EC 2.7.7.38). Genes: kdsB (HNE05_05730, A0A6M8FDD3)
  3-deoxy-alpha-D-manno-oct-2-ulosonate + CTP = CMP-3-deoxy-beta-D-manno-octulosonate + diphosphate [RHEA:23448]

Pathway: CMP-3-deoxy-D-manno-octulosonate biosynthesis (nucleotide-sugar biosynthesis) in Aquipseudomonas campi.
